Organism: Dichanthelium oligosanthes
Source: PlantRegMap
Method: promoter motif matches that lie in conserved elements or pass the FunTFBS conservation filter

Targets with a functional binding site (FunTFBS) (19):
Do006244.1, Do007625.1, Do008952.1, Do012417.1, Do012821.1, Do012942.1, Do016189.1, Do016333.1, Do016535.1, Do016704.1, Do018145.1, Do018259.1, Do018889.1, Do019696.1, Do020037.1, Do020491.1, Do021678.1, Do021827.1, Do028677.1

Targets with a motif in a conserved element (149):
Do022342.1, Do018160.1, Do028229.1, Do003727.1, Do005691.1, Do008480.1, Do003042.1, Do019801.1, Do027965.1, Do021460.1, Do019029.1, Do020550.1, Do025735.1, Do011203.1, Do026144.1, Do007302.1, Do015308.1, Do023423.1, Do011168.1, Do025044.1, Do025173.1, Do009124.1, Do025155.1, Do016752.1, Do006011.1,
Do004879.1, Do003691.1, Do002194.1, Do000527.1, Do010945.1, Do000294.1, Do019875.1, Do014549.1, Do010909.1, Do021767.1, Do001621.1, Do000409.1, Do026814.1, Do018088.1, Do010907.1, Do019827.1, Do000116.1, Do012416.1, Do004071.1, Do012399.1, Do011933.1, Do005072.1, Do010901.1, Do013136.1, Do003076.1,
Do012791.1, Do017308.1, Do002837.1, Do005246.1, Do010216.1, Do027412.1, Do020589.1, Do015289.1, Do027820.1, Do011490.1, Do018288.1, Do012941.1, Do007162.1, Do014931.1, Do023598.1, Do002057.1, Do008195.1, Do016948.1, Do017245.1, Do015414.1, Do002248.1, Do023089.1, Do009215.1, Do017362.1, Do000285.1,
Do017163.1, Do026319.1, Do013134.1, Do028235.1, Do004912.1, Do016173.1, Do007280.1, Do023254.1, Do017169.1, Do002486.1, Do024116.1, Do001731.1, Do015047.1, Do023085.1, Do020169.1, Do025548.1, Do013931.1, Do020387.1, Do006661.1, Do026032.1, Do021322.1, Do004161.1, Do004533.1, Do000809.1, Do008011.1,
Do000828.1, Do008358.1, Do002457.1, Do004306.1, Do010583.1, Do021590.1, Do023087.1, Do026861.1, Do004392.1, Do013381.1, Do012063.1, Do011432.1, Do009302.1, Do013111.1, Do013594.1, Do003135.1, Do006353.1, Do014277.1, Do016979.1, Do018919.1, Do001339.1, Do013228.1, Do017379.1, Do010673.1, Do020714.1,
Do009457.1, Do015012.1, Do017317.1, Do015354.1, Do019699.1, Do017491.1, Do005417.1, Do006039.1, Do025253.1, Do013807.1, Do010770.1, Do028516.1, Do025825.1, Do007549.1, Do000033.1, Do019462.1, Do011167.1, Do008003.1, Do016685.1, Do014655.1, Do024102.1, Do024427.1, Do027893.1, Do017089.1

Regulon: Do011664.1 targets
